L-leucine biosynthesis in Neisseria musculi

Class: Amino-acid biosynthesis. Proteins placed by automatic annotation (unreviewed entries).

Sub-pathway: L-leucine from 3-methyl-2-oxobutanoate
Step 1 of 4: 2-isopropylmalate synthase (EC 2.3.3.13). Genes: leuA (H7A79_1843, A0A7H1MCP0)
  3-methyl-2-oxobutanoate + acetyl-CoA + H2O = (2S)-2-isopropylmalate + CoA + H(+) [RHEA:21524]
Step 2 of 4: 3-isopropylmalate dehydratase (EC 4.2.1.33). Genes: leuD (H7A79_1226, A0A7H1MCG9), leuC (H7A79_1224, A0A7H1MDV2)
  (2R,3S)-3-isopropylmalate = (2S)-2-isopropylmalate [RHEA:32287]
Step 3 of 4: 3-isopropylmalate dehydrogenase (EC 1.1.1.85). Genes: leuB (H7A79_0525, A0A7H1MBC3)
  (2R,3S)-3-isopropylmalate + NAD(+) = 4-methyl-2-oxopentanoate + CO2 + NADH [RHEA:32271]
Step 4 of 4: branched-chain-amino-acid transaminase (EC 2.6.1.42). Genes: ilvE (H7A79_0312, A0A7H1MA07)
  L-isoleucine + 2-oxoglutarate = (S)-3-methyl-2-oxopentanoate + L-glutamate [RHEA:24801]
  L-valine + 2-oxoglutarate = 3-methyl-2-oxobutanoate + L-glutamate [RHEA:24813]
  L-leucine + 2-oxoglutarate = 4-methyl-2-oxopentanoate + L-glutamate [RHEA:18321]
